A KEGG organism pathway
Organism: Acidithiobacillus ferrivorans (Prokaryotes > Bacteria > other Pseudomonadota > Acidithiobacillus)
Derived from the reference map by orthology, which does not show that the pathway is active here.

Reactions:
- 4-Methylcatechol => 2-Hydroxy-5-methyl-cis,cis-muconic semialdehyde. 4-Methylcatechol + Oxygen <=> 2-Hydroxy-5-methyl-cis,cis-muconic semialdehyde (R05295, EC 1.13.11.2). Catalysed by catechol 2,3-dioxygenase: Acife_0454.
- 2,3-Dihydroxytoluene => 2-Hydroxy-6-keto-2,4-heptadienoate. 2,3-Dihydroxytoluene + Oxygen <=> 2-Hydroxy-6-keto-2,4-heptadienoate (R04089, EC 1.13.11.2). Catalysed by catechol 2,3-dioxygenase: Acife_0454.

The pathway described above: Xylene degradation - Acidithiobacillus ferrivorans
KEGG pathway afi00622
Class: Metabolism > Xenobiotics biodegradation and metabolism
